L-proline biosynthesis in Methylovirgula ligni

Class: Amino-acid biosynthesis. Proteins placed by automatic annotation (unreviewed entries).

Sub-pathway: L-glutamate 5-semialdehyde from L-glutamate
Step 1 of 2: glutamate 5-kinase (EC 2.7.2.11). Genes: proB (DES32_0993, A0A3D9YX92)
  L-glutamate + ATP = L-glutamyl 5-phosphate + ADP [RHEA:14877]
Step 2 of 2: glutamate-5-semialdehyde dehydrogenase (EC 1.2.1.41). Genes: proA (DES32_0974, A0A3D9YX67)
  L-glutamate 5-semialdehyde + phosphate + NADP(+) = L-glutamyl 5-phosphate + NADPH + H(+) [RHEA:19541]

Sub-pathway: L-proline from L-glutamate 5-semialdehyde
Step 1 of 1: pyrroline-5-carboxylate reductase (EC 1.5.1.2). Genes: proC (DES32_0509, A0A3D9Z4X3)
  L-proline + NADP(+) = (S)-1-pyrroline-5-carboxylate + NADPH + 2 H(+) [RHEA:14109]
  L-proline + NAD(+) = (S)-1-pyrroline-5-carboxylate + NADH + 2 H(+) [RHEA:14105]
